ErbB signaling pathway - Oncorhynchus gorbuscha (pink salmon)
KEGG pathway ogo04012
Organism: Oncorhynchus gorbuscha (pink salmon) (Eukaryotes > Animals > Fishes > other Teleostei)
The steps and any description are KEGG's general ones. This genome's genes are matched to them by orthology.
Class: Environmental Information Processing > Signal transduction

Interactions and regulation (reference wiring, genes placed by orthology):
* Key: -> activation, -| inhibition, => induced expression, =| repressed expression, --- binding, -+- dissociation, ..> indirect effect, -/- lost interaction, ... state change.
* egf -> the complex of 123991361 [EGFR] group (123991361 [EGFR], 124009655 [EGFR], 124039606 [EGFR], 124041721 [EGFR]) + 123991361 [EGFR] group; 123991361 [EGFR] group
* 123991361 [EGFR] group -> plcg1/plcg2/123996699 [PLCG1]; 124000097 [CRK] group (124000097 [CRK], 124005744 [CRK], 124007015 [CRK], 124012754 [CRK], 124049007 [CRK]); shc3/123998235 [SHC1]/123997551 [SHC2] (phosphorylation)
* 123991361 [EGFR] group -> 124003729 [SRC] group (124003729 [SRC], 124026041 [SRC], 124032207 [SRC], 124046024 [SRC]); 124000015 [GRB2] group (124000015 [GRB2], 124003292 [GRB2], 124015181 [GRB2], 124015715 [GRB2])
* plcg1/plcg2/123996699 [PLCG1] is linked to camk2b2 group (camk2b2, camk2a, camk2g2, 124005769 [CAMK2], 124006676 [CAMK2], 124008153 [CAMK2], 124014458 [CAMK2], 124026272 [CAMK2], 124027516 [CAMK2], 124034029 [CAMK2], 124036602 [CAMK2], 124040066 [CAMK2], 124048133 [CAMK2]) via D-myo-Inositol 1,4,5-trisphosphate
* plcg1/plcg2/123996699 [PLCG1] is linked to prkcab group (prkcab, 124004184 [PRKCA], 124015685 [PRKCA], 124017080 [PRKCB], 124021143 [PRKCB], 124005945 [PRKCG]) via Diacylglycerol
* 124003729 [SRC] group -> ptk2aa/124005058 [PTK2]/124012359 [PTK2] (phosphorylation)
* 124000097 [CRK] group -> 124006697 [ABL1] group (124006697 [ABL1], 124048965 [ABL1], 123996941 [ABL2], 124037779 [ABL2])
* shc3/123998235 [SHC1]/123997551 [SHC2] -> 124000015 [GRB2] group
* 124000015 [GRB2] group -> sos2 group (sos2, 124002279 [SOS], 124002519 [SOS], 124015254 [SOS], 124046769 [SOS])
* sos2 group -> kras group (kras, 124002027 [HRAS], 124035796 [HRAS], 124020877 [KRAS], 124035184 [KRAS])
* kras group -> raf1a group (raf1a, araf, 124045679 [RAF1], 124036513 [ARAF])
* raf1a group -> map2k1 group (map2k1, map2k2a, map2k2b, 124037445 [MAP2K1], 124037664 [MAP2K2]) (phosphorylation)
* map2k1 group -> 124000779 [ERK] group (124000779 [ERK], 124034739 [ERK], 124036684 [ERK], 124037950 [ERK]) (phosphorylation)
* 124000779 [ERK] group -> mycb group (mycb, 123991710 [MYC], 124003998 [MYC], 124008172 [MYC], 124039768 [MYC]); elk1 (phosphorylation)
* 124000015 [GRB2] group -> 124001168 [GAB1]
* 124001168 [GAB1] -> pik3ca group (pik3ca, pik3cd, pik3r1, 123992583 [PIK3CA_B_D], 124005461 [PIK3CA_B_D], 124010063 [PIK3CA_B_D], zgc:158659, 124042084 [PIK3CA_B_D], 123996633 [PIK3R1_2_3], 123997852 [PIK3R1_2_3], 123998115 [PIK3R1_2_3], 124006681 [PIK3R1_2_3], 124009278 [PIK3R1_2_3], 124010044 [PIK3R1_2_3], 124033975 [PIK3R1_2_3], 124038008 [PIK3R1_2_3], 124041705 [PIK3R1_2_3], 124042011 [PIK3R1_2_3])
* pik3ca group is linked to akt3a group (akt3a, 123990831 [AKT], 123992566 [AKT], 123995162 [AKT], 124001450 [AKT], 124002457 [AKT], 124005175 [AKT], 124005558 [AKT], 124006692 [AKT], 124015998 [AKT], 124046412 [AKT]) via Phosphatidylinositol-3,4,5-trisphosphate
* akt3a group -> mtor (phosphorylation)
* akt3a group -| badb/123993880 [BAD]/124007485 [BAD]; 124008362 [GSK3B] group (124008362 [GSK3B], 124010592 [GSK3B], 124044135 [GSK3B], 124045724 [GSK3B]); cdkn1ba/124014035 [CDKN1B]/124038476 [CDKN1B]; cdkn1a group (cdkn1a, 123994661 [CDKN1A], 124014152 [CDKN1A], 124019911 [CDKN1A]) (phosphorylation)
* mtor -> 123992688 [RPS6KB] group (123992688 [RPS6KB], 123999526 [RPS6KB], 124001484 [RPS6KB], 124006198 [RPS6KB], 124010554 [RPS6KB], 124012143 [RPS6KB]) (phosphorylation)
* 123991361 [EGFR] group -> plcg1/plcg2/123996699 [PLCG1]; cblb group (cblb, 123993104 [CBL], 123998926 [CBL], 124005958 [CBL], 124011372 [CBL]); 124000097 [CRK] group (phosphorylation)
* 123991361 [EGFR] group -> 124003729 [SRC] group; 124000015 [GRB2] group
* 123991361 [EGFR] group ..> 123991461 [NCK1]
* 123991461 [NCK1] -> 123992823 [PAK1] group (123992823 [PAK1], 124006080 [PAK1], 123996985 [PAK2], 124008447 [PAK2], 124010759 [PAK2], 124037748 [PAK2], 124006779 [PAK3], 124007196 [PAK3], 123992905 [PAK4], 124005613 [PAK4], 123990992 [PAK5], 123995280 [PAK5], 123990533 [PAK6], 124001381 [PAK6], 124046402 [PAK6])
* 123992823 [PAK1] group ..> map2k4b group (map2k4b, 123999347 [MAP2K4], 124015041 [MAP2K4], 124048091 [MAP2K4], 124003544 [MAP2K7], 124015278 [MAP2K7])
* map2k4b group -> mapk10 group (mapk10, 123993247 [JNK], 124006790 [JNK], 124038076 [JNK], 124039986 [JNK], 124041473 [JNK], 124048207 [JNK], 124048657 [JNK]) (phosphorylation)
* mapk10 group -> elk1 (phosphorylation)
* btc/124000648 [BTC] -> 123991361 [EGFR] group; 124022417 [ERBB4]/124044010 [ERBB4]/124047367 [ERBB4]
* 124022417 [ERBB4]/124044010 [ERBB4]/124047367 [ERBB4] -> shc3/123998235 [SHC1]/123997551 [SHC2] (phosphorylation)
* 124022417 [ERBB4]/124044010 [ERBB4]/124047367 [ERBB4] -> 124000015 [GRB2] group; pik3ca group
* 123995120 [HBEGF] -> 123991361 [EGFR] group; 124022417 [ERBB4]/124044010 [ERBB4]/124047367 [ERBB4]
* 124034713 [EREG] -> 123991361 [EGFR] group; 124022417 [ERBB4]/124044010 [ERBB4]/124047367 [ERBB4]
* erbb2 -> shc3/123998235 [SHC1]/123997551 [SHC2] (phosphorylation)
* erbb2 -> 124000015 [GRB2] group
* nrg1/124016661 [NRG1] -> the complex of 124003012 [ERBB3] group (124003012 [ERBB3], 124031275 [ERBB3], 124032278 [ERBB3], 124046091 [ERBB3]) + 124003012 [ERBB3] group; 124003012 [ERBB3] group; 124022417 [ERBB4]/124044010 [ERBB4]/124047367 [ERBB4]
* 124003012 [ERBB3] group -> pik3ca group
* 123993590 [NRG2] -> 124003012 [ERBB3] group; 124022417 [ERBB4]/124044010 [ERBB4]/124047367 [ERBB4]
* the complex of 124003012 [ERBB3] group + erbb2 -> shc3/123998235 [SHC1]/123997551 [SHC2] (phosphorylation)
* the complex of 124003012 [ERBB3] group + erbb2 -> 124000015 [GRB2] group
* 124036574 [NRG4] -> 124022417 [ERBB4]/124044010 [ERBB4]/124047367 [ERBB4]
* the complex of 124022417 [ERBB4]/124044010 [ERBB4]/124047367 [ERBB4] + erbb2 -> shc3/123998235 [SHC1]/123997551 [SHC2] (phosphorylation)
* the complex of 124022417 [ERBB4]/124044010 [ERBB4]/124047367 [ERBB4] + erbb2 -> 124000015 [GRB2] group; pik3ca group

Genes:
* 123992583: phosphatidylinositol 4,5-bisphosphate 3-kinase catalytic subunit beta isoform-like [K00922; EC 2.7.1.153]
* pik3ca (123996907): phosphatidylinositol 4,5-bisphosphate 3-kinase catalytic subunit alpha isoform isoform X1 [K00922; EC 2.7.1.153]
* 124005461: phosphatidylinositol 4,5-bisphosphate 3-kinase catalytic subunit beta isoform-like [K00922; EC 2.7.1.153]
* 124010063: phosphatidylinositol 4,5-bisphosphate 3-kinase catalytic subunit alpha isoform-like [K00922; EC 2.7.1.153]
* zgc:158659 (124014278): LOW QUALITY PROTEIN: phosphatidylinositol 4,5-bisphosphate 3-kinase catalytic subunit alpha isoform [K00922; EC 2.7.1.153]
* pik3cd (124031982): phosphatidylinositol 4,5-bisphosphate 3-kinase catalytic subunit delta isoform isoform X1 [K00922; EC 2.7.1.153]
* 124042084: phosphatidylinositol 4,5-bisphosphate 3-kinase catalytic subunit alpha isoform-like [K00922; EC 2.7.1.153]
* 123996699: phosphatidylinositol phospholipase C, gamma-1 [K01116; EC 3.1.4.11]
* plcg1 (124045594): phosphatidylinositol phospholipase C, gamma-1 [K01116; EC 3.1.4.11]
* 123993880: bcl2-associated agonist of cell death-like [K02158]
* 124007485: bcl2-associated agonist of cell death-like [K02158]
* badb (124029329): BCL2 associated agonist of cell death b [K02158]
* 123996633: phosphatidylinositol 3-kinase regulatory subunit gamma-like [K02649]
* 123997852: phosphatidylinositol 3-kinase regulatory subunit beta-like isoform X1 [K02649]
* 123998115: phosphatidylinositol 3-kinase regulatory subunit gamma-like isoform X1 [K02649]
* 124006681: phosphatidylinositol 3-kinase regulatory subunit alpha-like isoform X1 [K02649]
* 124009278: phosphatidylinositol 3-kinase regulatory subunit gamma-like [K02649]
* 124010044: phosphatidylinositol 3-kinase regulatory subunit gamma-like [K02649]
* 124033975: phosphatidylinositol 3-kinase regulatory subunit alpha-like [K02649]
* 124038008: phosphatidylinositol 3-kinase regulatory subunit gamma isoform X1 [K02649]
* 124041705: phosphatidylinositol 3-kinase regulatory subunit gamma-like [K02649]
* 124042011: phosphatidylinositol 3-kinase regulatory subunit gamma-like [K02649]
* pik3r1 (124049061): phosphatidylinositol 3-kinase regulatory subunit alpha isoform X1 [K02649]
* prkcab (123998962): protein kinase C alpha type [K02677; EC 2.7.11.13]
* 124004184: protein kinase C alpha type isoform X1 [K02677; EC 2.7.11.13]
* 124015685: protein kinase C alpha type-like [K02677; EC 2.7.11.13]
* 124002027: GTPase HRas-like [K02833]
* 124035796: GTPase HRas [K02833]
* 124008362: glycogen synthase kinase-3 beta-like isoform X1 [K03083; EC 2.7.11.26]
* 124010592: glycogen synthase kinase-3 beta-like isoform X1 [K03083; EC 2.7.11.26]
* 124044135: glycogen synthase kinase-3 beta isoform X1 [K03083; EC 2.7.11.26]
* 124045724: glycogen synthase kinase-3 beta-like isoform X1 [K03083; EC 2.7.11.26]
* sos2 (124001321): LOW QUALITY PROTEIN: son of sevenless homolog 2 [K03099]
* 124002279: son of sevenless homolog 2-like [K03099]
* 124002519: son of sevenless homolog 1-like isoform X1 [K03099]
* 124015254: son of sevenless homolog 1-like isoform X1 [K03099]
* 124046769: LOW QUALITY PROTEIN: son of sevenless homolog 2-like [K03099]
* egf (124011368): pro-epidermal growth factor [K04357]
* 123991361: melanoma receptor tyrosine-protein kinase-like [K04361; EC 2.7.10.1]
* 124009655: epidermal growth factor receptor-like [K04361; EC 2.7.10.1]
* 124039606: LOW QUALITY PROTEIN: melanoma receptor tyrosine-protein kinase-like [K04361; EC 2.7.10.1]
* 124041721: epidermal growth factor receptor-like [K04361; EC 2.7.10.1]
* 124000015: growth factor receptor-bound protein 2 [K04364]
* 124003292: growth factor receptor-bound protein 2-like [K04364]
* 124015181: growth factor receptor-bound protein 2-like [K04364]
* 124015715: growth factor receptor-bound protein 2-like [K04364]
* raf1a (124031697): raf-1 proto-oncogene, serine/threonine kinase a isoform X1 [K04366; EC 2.7.11.1]
* 124045679: RAF proto-oncogene serine/threonine-protein kinase-like [K04366; EC 2.7.11.1]
* map2k1 (124037367): LOW QUALITY PROTEIN: dual specificity mitogen-activated protein kinase kinase 1 [K04368; EC 2.7.12.2]
* 124037445: LOW QUALITY PROTEIN: dual specificity mitogen-activated protein kinase kinase 1-like [K04368; EC 2.7.12.2]
* map2k2a (123997082): dual specificity mitogen-activated protein kinase kinase 2a [K04369; EC 2.7.12.2]
* map2k2b (124009586): dual specificity mitogen-activated protein kinase kinase 2b [K04369; EC 2.7.12.2]
* 124037664: dual specificity mitogen-activated protein kinase kinase 2-like [K04369; EC 2.7.12.2]
* 124000779: mitogen-activated protein kinase 1-like [K04371; EC 2.7.11.24]
* 124034739: mitogen-activated protein kinase 1 [K04371; EC 2.7.11.24]
* 124036684: mitogen-activated protein kinase 1-like [K04371; EC 2.7.11.24]
* 124037950: mitogen-activated protein kinase 1-like [K04371; EC 2.7.11.24]
* elk1 (124045557): ETS domain-containing protein Elk-1 [K04375]
* 123991710: Myc proto-oncogene protein [K04377]
* 124003998: Myc proto-oncogene protein [K04377]
* 124008172: Myc proto-oncogene protein [K04377]
* mycb (124010168): transcriptional regulator Myc-B [K04377]
* 124039768: Myc proto-oncogene protein [K04377]
* 123992823: serine/threonine-protein kinase PAK 1-like isoform X1 [K04409; EC 2.7.11.1]
* 124006080: serine/threonine-protein kinase PAK 1-like isoform X1 [K04409; EC 2.7.11.1]
* 123996985: serine/threonine-protein kinase PAK 2 isoform X1 [K04410; EC 2.7.11.1]
* 124008447: serine/threonine-protein kinase PAK 2-like [K04410; EC 2.7.11.1]
* 124010759: serine/threonine-protein kinase PAK 2-like [K04410; EC 2.7.11.1]
* 124037748: serine/threonine-protein kinase PAK 2-like [K04410; EC 2.7.11.1]
* 123999347: dual specificity mitogen-activated protein kinase kinase 4-like isoform X1 [K04430; EC 2.7.12.2]
* 124015041: dual specificity mitogen-activated protein kinase kinase 4-like isoform X1 [K04430; EC 2.7.12.2]
* map2k4b (124040120): dual specificity mitogen-activated protein kinase kinase 4b isoform X1 [K04430; EC 2.7.12.2]
* 124048091: dual specificity mitogen-activated protein kinase kinase 4-like isoform X1 [K04430; EC 2.7.12.2]
* 124003544: dual specificity mitogen-activated protein kinase kinase 7-like isoform X1 [K04431; EC 2.7.12.2]
* 124015278: dual specificity mitogen-activated protein kinase kinase 7-like isoform X1 [K04431; EC 2.7.12.2]
* 124000097: adapter molecule crk-like [K04438]
* 124005744: adapter molecule crk-like [K04438]
* 124007015: crk-like protein [K04438]
* 124012754: adapter molecule crk-like [K04438]
* 124049007: crk-like protein isoform X1 [K04438]
* 123993247: mitogen-activated protein kinase 9-like isoform X1 [K04440; EC 2.7.11.24]
* mapk10 (123999662): mitogen-activated protein kinase 10 isoform X1 [K04440; EC 2.7.11.24]
* 124006790: mitogen-activated protein kinase 9-like [K04440; EC 2.7.11.24]
* 124038076: mitogen-activated protein kinase 8-like isoform X1 [K04440; EC 2.7.11.24]
* 124039986: mitogen-activated protein kinase 8-like isoform X1 [K04440; EC 2.7.11.24]
* 124041473: mitogen-activated protein kinase 8-like isoform X1 [K04440; EC 2.7.11.24]
* 124048207: mitogen-activated protein kinase 8 isoform X1 [K04440; EC 2.7.11.24]
* 124048657: mitogen-activated protein kinase 10 isoform X1 [K04440; EC 2.7.11.24]
* 123990831: RAC-alpha serine/threonine-protein kinase isoform X1 [K04456; EC 2.7.11.1]
* 123992566: RAC-beta serine/threonine-protein kinase [K04456; EC 2.7.11.1]
* 123995162: RAC-alpha serine/threonine-protein kinase-like [K04456; EC 2.7.11.1]
* 124001450: RAC-alpha serine/threonine-protein kinase [K04456; EC 2.7.11.1]
* 124002457: RAC-gamma serine/threonine-protein kinase-like [K04456; EC 2.7.11.1]
* 124005175: RAC-beta serine/threonine-protein kinase-like [K04456; EC 2.7.11.1]
* 124005558: RAC-beta serine/threonine-protein kinase-like [K04456; EC 2.7.11.1]
* 124006692: RAC-beta serine/threonine-protein kinase-like isoform X1 [K04456; EC 2.7.11.1]
* 124015998: RAC-gamma serine/threonine-protein kinase-like [K04456; EC 2.7.11.1]
* akt3a (124040281): RAC-gamma serine/threonine-protein kinase isoform X1 [K04456; EC 2.7.11.1]
* 124046412: RAC-alpha serine/threonine-protein kinase-like [K04456; EC 2.7.11.1]
* camk2b2 (123989345): calcium/calmodulin-dependent protein kinase type II subunit beta isoform X1 [K04515; EC 2.7.11.17]
* 124005769: calcium/calmodulin-dependent protein kinase type II subunit alpha isoform X1 [K04515; EC 2.7.11.17]
* 124006676: calcium/calmodulin-dependent protein kinase type II subunit beta-like isoform X1 [K04515; EC 2.7.11.17]
* camk2a (124006684): calcium/calmodulin-dependent protein kinase type II subunit alpha isoform X1 [K04515; EC 2.7.11.17]
* 124008153: calcium/calmodulin-dependent protein kinase type II delta 1 chain isoform X1 [K04515; EC 2.7.11.17]
* 124014458: calcium/calmodulin-dependent protein kinase type II delta chain-like isoform X1 [K04515; EC 2.7.11.17]
* 124026272: calcium/calmodulin-dependent protein kinase type II delta 2 chain-like [K04515; EC 2.7.11.17]
* 124027516: calcium/calmodulin-dependent protein kinase type II subunit delta-like [K04515; EC 2.7.11.17]
* 124034029: calcium/calmodulin-dependent protein kinase type II subunit beta isoform X1 [K04515; EC 2.7.11.17]
* 124036602: calcium/calmodulin-dependent protein kinase type II subunit gamma-like isoform X1 [K04515; EC 2.7.11.17]
* 124040066: calcium/calmodulin-dependent protein kinase type II delta chain-like isoform X1 [K04515; EC 2.7.11.17]
* camk2g2 (124041281): calcium/calmodulin-dependent protein kinase type II subunit gamma [K04515; EC 2.7.11.17]
* 124048133: calcium/calmodulin-dependent protein kinase type II subunit delta-like isoform X1 [K04515; EC 2.7.11.17]
* 123992688: ribosomal protein S6 kinase beta-1-like isoform X1 [K04688; EC 2.7.11.1]
* 123999526: ribosomal protein S6 kinase beta-1-like isoform X1 [K04688; EC 2.7.11.1]
* 124001484: ribosomal protein S6 kinase beta-2-like [K04688; EC 2.7.11.1]
* 124006198: ribosomal protein S6 kinase beta-1-like [K04688; EC 2.7.11.1]
* 124010554: ribosomal protein S6 kinase beta-1-like [K04688; EC 2.7.11.1]
* 124012143: ribosomal protein S6 kinase beta-2-like [K04688; EC 2.7.11.1]
* 123993104: E3 ubiquitin-protein ligase CBL [K04707; EC 2.3.2.27]
* 123998926: E3 ubiquitin-protein ligase CBL [K04707; EC 2.3.2.27]
* 124005958: E3 ubiquitin-protein ligase CBL [K04707; EC 2.3.2.27]
* 124011372: E3 ubiquitin-protein ligase CBL [K04707; EC 2.3.2.27]
* erbb2 (124048486): LOW QUALITY PROTEIN: receptor tyrosine-protein kinase erbB-2 [K05083; EC 2.7.10.1]
* 124003012: receptor tyrosine-protein kinase erbB-3-like isoform X1 [K05084; EC 2.7.10.1]
* 124031275: receptor tyrosine-protein kinase erbB-3-like [K05084; EC 2.7.10.1]
* 124032278: receptor tyrosine-protein kinase erbB-3-like [K05084; EC 2.7.10.1]
* 124046091: receptor tyrosine-protein kinase erbB-3-like isoform X1 [K05084; EC 2.7.10.1]
* 124022417: receptor tyrosine-protein kinase erbB-4-like [K05085; EC 2.7.10.1]
* 124044010: receptor tyrosine-protein kinase erbB-4-like isoform X1 [K05085; EC 2.7.10.1]
* 124047367: receptor tyrosine-protein kinase erbB-4-like [K05085; EC 2.7.10.1]
* nrg1 (123989485): neuregulin 1 [K05455]
* 124016661: neuregulin 1 [K05455]
* 123993590: pro-neuregulin-2, membrane-bound isoform-like [K05456]
* 124036574: neuregulin 4 [K05458]
* 124003729: proto-oncogene tyrosine-protein kinase Src-like isoform X1 [K05704; EC 2.7.10.2]
* 124026041: proto-oncogene tyrosine-protein kinase Src-like isoform X1 [K05704; EC 2.7.10.2]
* 124032207: proto-oncogene tyrosine-protein kinase Src isoform X1 [K05704; EC 2.7.10.2]
* 124046024: proto-oncogene tyrosine-protein kinase Src-like isoform X1 [K05704; EC 2.7.10.2]
* 124005058: focal adhesion kinase 1-like isoform X1 [K05725; EC 2.7.10.2]
* 124012359: focal adhesion kinase 1-like isoform X1 [K05725; EC 2.7.10.2]
* ptk2aa (124043282): protein tyrosine kinase 2aa isoform X1 [K05725; EC 2.7.10.2]
* 124006779: serine/threonine-protein kinase PAK 3 isoform X1 [K05733; EC 2.7.11.1]
* 124007196: serine/threonine-protein kinase PAK 3-like [K05733; EC 2.7.11.1]
* 123992905: LOW QUALITY PROTEIN: serine/threonine-protein kinase PAK 4-like [K05734; EC 2.7.11.1]
* 124005613: LOW QUALITY PROTEIN: serine/threonine-protein kinase PAK 4-like [K05734; EC 2.7.11.1]
* 123990533: serine/threonine-protein kinase PAK 6-like [K05735; EC 2.7.11.1]
* 124001381: serine/threonine-protein kinase PAK 6 [K05735; EC 2.7.11.1]
* 124046402: serine/threonine-protein kinase PAK 6-like isoform X1 [K05735; EC 2.7.11.1]
* 123990992: serine/threonine-protein kinase PAK 5-like isoform X1 [K05736; EC 2.7.11.1]
* 123995280: serine/threonine-protein kinase PAK 5-like isoform X1 [K05736; EC 2.7.11.1]
* plcg2 (124000074): phosphatidylinositol phospholipase C, gamma-2 [K05859; EC 3.1.4.11]
* 123998235: SHC-transforming protein 1 [K06279]
* 124006697: tyrosine-protein kinase ABL1-like isoform X1 [K06619; EC 2.7.10.2]
* 124048965: tyrosine-protein kinase ABL1-like isoform X1 [K06619; EC 2.7.10.2]
* cdkn1ba (123995625): cyclin-dependent kinase inhibitor 1Ba [K06624]
* 124014035: cyclin-dependent kinase inhibitor 1B [K06624]
* 124038476: cyclin-dependent kinase inhibitor 1B [K06624]
* 123994661: cyclin-dependent kinase inhibitor 1A [K06625]
* cdkn1a (124003490): cyclin-dependent kinase inhibitor 1 isoform X1 [K06625]
* 124014152: cyclin-dependent kinase inhibitor 1A [K06625]
* 124019911: cyclin-dependent kinase inhibitor 1A [K06625]
* mtor (124031850): serine/threonine-protein kinase mTOR isoform X1 [K07203; EC 2.7.11.1]
* 123991461: cytoplasmic protein NCK1-like isoform X1 [K07365]
* kras (124002488): GTPase KRas isoform X1 [K07827]
* 124020877: GTPase HRas-like [K07827]
* 124035184: GTPase KRas isoform X1 [K07827]
* 123995120: proheparin-binding EGF-like growth factor [K08523]
* araf (124034135): serine/threonine-protein kinase A-Raf [K08845; EC 2.7.11.1]
* 124036513: serine/threonine-protein kinase A-Raf-like isoform X1 [K08845; EC 2.7.11.1]
* 123996941: tyrosine-protein kinase ABL2-like isoform X1 [K08887; EC 2.7.10.2]
* 124037779: tyrosine-protein kinase ABL2-like isoform X1 [K08887; EC 2.7.10.2]
* 124001168: LOW QUALITY PROTEIN: GRB2-associated-binding protein 1-like [K09593]
* 124000648: betacellulin [K09783]
* btc (124048735): betacellulin [K09783]
* 124034713: epiregulin [K09784]
* 123997551: SHC-transforming protein 2-like isoform X1 [K17447]
* shc3 (124000022): SHC-transforming protein 3 [K17448]
* 124017080: protein kinase C beta type [K19662; EC 2.7.11.13]
* 124021143: protein kinase C beta type-like [K19662; EC 2.7.11.13]
* 124005945: protein kinase C gamma type-like [K19663; EC 2.7.11.13]
* cblb (123994761): E3 ubiquitin-protein ligase CBL-B [K22517; EC 2.3.2.27]
